Pyridoxal phosphate biosynthesis in Rhodovulum sulfidophilum DSM 1374

Genome GCF_001633165.1 (Alphaproteobacteria); 6 of 8 orthologous groups present.

- PdxB, 4-phosphoerythronate dehydrogenase (COG1052; EC 1.1.1.290): A6W98_RS08620 (WP_042460328.1, 318 aa), A6W98_RS14820 (WP_042462652.1, 315 aa), A6W98_RS18470 (WP_042464141.1, 328 aa)
  4-phospho-D-erythronate + NAD(+) = (R)-3-hydroxy-2-oxo-4-phosphooxybutanoate + NADH + H(+)
- dxs, Deoxyxylulose-5-phosphate synthase (COG1154; EC 2.2.1.7): A6W98_RS02995 (WP_042457724.1, 643 aa), A6W98_RS04450 (WP_042458400.1, 644 aa)
  D-glyceraldehyde 3-phosphate + pyruvate + H(+) = 1-deoxy-D-xylulose 5-phosphate + CO2
- pdxA, 4-hydroxy-L-threonine phosphate dehydrogenase PdxA (COG1995; EC 1.1.1.262): A6W98_RS09355 (WP_042460702.1, 327 aa)
  4-(phosphooxy)-L-threonine + NAD(+) = 3-amino-2-oxopropyl phosphate + CO2 + NADH
- pdxJ, Pyridoxine 5'-phosphate synthase PdxJ (COG0854; EC 2.6.99.2): A6W98_RS02430 (WP_042457425.1, 250 aa)
  3-amino-2-oxopropyl phosphate + 1-deoxy-D-xylulose 5-phosphate = pyridoxine 5'-phosphate + phosphate + 2 H2O + H(+)
- pdxK, Pyridoxal/pyridoxine/pyridoxamine kinase (COG2240; EC 2.7.1.35): A6W98_RS06760 (WP_052677953.1, 266 aa), A6W98_RS14960 (WP_042462703.1, 298 aa)
  pyridoxal + ATP = pyridoxal 5'-phosphate + ADP + H(+)
- pdxH, Pyridoxine/pyridoxamine 5'-phosphate oxidase (COG0259; EC 1.4.3.5): A6W98_RS09480 (WP_042460768.1, 201 aa)
  (1) pyridoxamine 5'-phosphate + O2 + H2O = pyridoxal 5'-phosphate + H2O2 + NH4(+). (2) pyridoxine 5'-phosphate + O2 = pyridoxal 5'-phosphate + H2O2
Not found in this genome: SNZ1 (COG0214), SNZ2 (COG0311)
